Fatty acid synthesis in Bradyrhizobium japonicum E109 (part 2 of 3)
Subsystem of AGORA2 Bradyrhizobium japonicum E109, a genome-scale metabolic model of Bradyrhizobium japonicum E109, version 2.01. It holds 151 reactions and 98 genes.

56. 9-methyl-trans-dec-2-enoyl-ACPNAD+ oxidoreductase (A-specific), EC 1.3.1.9
   9-methyl-trans-dec-2-enoyl-ACP + proton + Nicotinamide adenine dinucleotide - reduced => 9-methyl-decanoyl-ACP + Nicotinamide adenine dinucleotide  (cytosol)
   Genes: Bradyrhizobium_japonicum_E109__.RAST.CDS.803 or Bradyrhizobium_japonicum_E109__.RAST.CDS.8888 or Bradyrhizobium_japonicum_E109__.RAST.CDS.5418 or Bradyrhizobium_japonicum_E109__.RAST.CDS.7479
   MetaNetX MNXR27715

57. 7-methyl-trans-oct-2-enoyl-ACPNAD+ oxidoreductase (A-specific), EC 1.3.1.9
   7-methyl-trans-oct-2-enoyl-ACP + proton + Nicotinamide adenine dinucleotide - reduced => 7-methyl-octanoyl-ACP + Nicotinamide adenine dinucleotide  (cytosol)
   Genes: Bradyrhizobium_japonicum_E109__.RAST.CDS.803 or Bradyrhizobium_japonicum_E109__.RAST.CDS.8888 or Bradyrhizobium_japonicum_E109__.RAST.CDS.5418 or Bradyrhizobium_japonicum_E109__.RAST.CDS.7479
   MetaNetX MNXR27714

58. 5-methyl-trans-hex-2-enoyl-ACPNAD+ oxidoreductase (A-specific), EC 1.3.1.9
   5-methyl-trans-hex-2-enoyl-ACP + proton + Nicotinamide adenine dinucleotide - reduced => 5-methyl-hexanoyl-ACP + Nicotinamide adenine dinucleotide  (cytosol)
   Genes: Bradyrhizobium_japonicum_E109__.RAST.CDS.8888 or Bradyrhizobium_japonicum_E109__.RAST.CDS.5418 or Bradyrhizobium_japonicum_E109__.RAST.CDS.803 or Bradyrhizobium_japonicum_E109__.RAST.CDS.7479
   MetaNetX MNXR27713

59. 4-methyl-3-oxo-hexanoyl-ACPmalonyl-[acyl-carrier-protein] C-acyltransferase (decarboxylating), EC 2.3.1.41
   2-methylbutanoyl-ACP,2-methylbutyryl-ACP + proton + Malonyl-[acyl-carrier protein] => 4-methyl-3-oxo-hexanoyl-ACP + acyl carrier protein + Carbon dioxide  (cytosol)
   Genes: (Bradyrhizobium_japonicum_E109__.RAST.CDS.5990 or Bradyrhizobium_japonicum_E109__.RAST.CDS.7610 or Bradyrhizobium_japonicum_E109__.RAST.CDS.6329) and Bradyrhizobium_japonicum_E109__.RAST.CDS.4917
   MetaNetX MNXR47554

60. 4-methyl-3-oxo-hexanoyl-ACPNADP+ oxidoreductase, EC 1.1.1.100
   4-methyl-3-oxo-hexanoyl-ACP + proton + Nicotinamide adenine dinucleotide phosphate - reduced <=> 4-methyl-3-hydroxy-hexanoyl-ACP + Nicotinamide adenine dinucleotide phosphate  (cytosol)
   Genes: Bradyrhizobium_japonicum_E109__.RAST.CDS.5834 or Bradyrhizobium_japonicum_E109__.RAST.CDS.745 or Bradyrhizobium_japonicum_E109__.RAST.CDS.9099 or Bradyrhizobium_japonicum_E109__.RAST.CDS.2713 or Bradyrhizobium_japonicum_E109__.RAST.CDS.7149 or Bradyrhizobium_japonicum_E109__.RAST.CDS.6105 or Bradyrhizobium_japonicum_E109__.RAST.CDS.4303 or Bradyrhizobium_japonicum_E109__.RAST.CDS.8030 or Bradyrhizobium_japonicum_E109__.RAST.CDS.4707 or Bradyrhizobium_japonicum_E109__.RAST.CDS.5116 or Bradyrhizobium_japonicum_E109__.RAST.CDS.28 or Bradyrhizobium_japonicum_E109__.RAST.CDS.2517 or Bradyrhizobium_japonicum_E109__.RAST.CDS.7363 or Bradyrhizobium_japonicum_E109__.RAST.CDS.7392 or Bradyrhizobium_japonicum_E109__.RAST.CDS.6502 or Bradyrhizobium_japonicum_E109__.RAST.CDS.1237 or Bradyrhizobium_japonicum_E109__.RAST.CDS.5992 or Bradyrhizobium_japonicum_E109__.RAST.CDS.4713 or Bradyrhizobium_japonicum_E109__.RAST.CDS.1647 or Bradyrhizobium_japonicum_E109__.RAST.CDS.1662 or Bradyrhizobium_japonicum_E109__.RAST.CDS.1797
   MetaNetX MNXR27634

61. 4-methyl-3-hydroxy-hexanoyl-ACP hydro-lyase, EC 4.2.1.59
   4-methyl-3-hydroxy-hexanoyl-ACP => 4-methyl-trans-hex-2-enoyl-ACP + Water  (cytosol)
   MetaNetX MNXR27635

62. 4mthex2eACP[c][e]:nad[c]P+ oxidoreductase (A-specific), EC 1.3.1.10
   4-methyl-trans-hex-2-enoyl-ACP + proton + Nicotinamide adenine dinucleotide phosphate - reduced => 4-methyl-hexanoyl-ACP + Nicotinamide adenine dinucleotide phosphate  (cytosol)
   Genes: Bradyrhizobium_japonicum_E109__.RAST.CDS.3010 or Bradyrhizobium_japonicum_E109__.RAST.CDS.7035 or Bradyrhizobium_japonicum_E109__.RAST.CDS.1334
   MetaNetX MNXR27636

63. 4-methyl-hexanoyl-ACPmalonyl-[acyl-carrier-protein] C-acyltransferase (decarboxylating), EC 2.3.1.41
   4-methyl-hexanoyl-ACP + proton + Malonyl-[acyl-carrier protein] => 6-methyl-3-oxo-octanoyl-ACP + acyl carrier protein + Carbon dioxide  (cytosol)
   Genes: (Bradyrhizobium_japonicum_E109__.RAST.CDS.7610 or Bradyrhizobium_japonicum_E109__.RAST.CDS.5990 or Bradyrhizobium_japonicum_E109__.RAST.CDS.6329) and Bradyrhizobium_japonicum_E109__.RAST.CDS.4917
   MetaNetX MNXR47555

64. 6-methyl-3-oxo-octanoyl-ACPNADP+ oxidoreductase, EC 1.1.1.100
   6-methyl-3-oxo-octanoyl-ACP + proton + Nicotinamide adenine dinucleotide phosphate - reduced <=> 6-methyl-3-hydroxy-octanoyl-ACP + Nicotinamide adenine dinucleotide phosphate  (cytosol)
   Genes: Bradyrhizobium_japonicum_E109__.RAST.CDS.7149 or Bradyrhizobium_japonicum_E109__.RAST.CDS.6105 or Bradyrhizobium_japonicum_E109__.RAST.CDS.5834 or Bradyrhizobium_japonicum_E109__.RAST.CDS.745 or Bradyrhizobium_japonicum_E109__.RAST.CDS.9099 or Bradyrhizobium_japonicum_E109__.RAST.CDS.2713 or Bradyrhizobium_japonicum_E109__.RAST.CDS.8030 or Bradyrhizobium_japonicum_E109__.RAST.CDS.4707 or Bradyrhizobium_japonicum_E109__.RAST.CDS.5116 or Bradyrhizobium_japonicum_E109__.RAST.CDS.28 or Bradyrhizobium_japonicum_E109__.RAST.CDS.7363 or Bradyrhizobium_japonicum_E109__.RAST.CDS.2517 or Bradyrhizobium_japonicum_E109__.RAST.CDS.4303 or Bradyrhizobium_japonicum_E109__.RAST.CDS.1237 or Bradyrhizobium_japonicum_E109__.RAST.CDS.7392 or Bradyrhizobium_japonicum_E109__.RAST.CDS.6502 or Bradyrhizobium_japonicum_E109__.RAST.CDS.4713 or Bradyrhizobium_japonicum_E109__.RAST.CDS.1647 or Bradyrhizobium_japonicum_E109__.RAST.CDS.1662 or Bradyrhizobium_japonicum_E109__.RAST.CDS.1797 or Bradyrhizobium_japonicum_E109__.RAST.CDS.5992
   MetaNetX MNXR27638

65. 6-methyl-3-hydroxy-octanoyl-ACP hydro-lyase, EC 4.2.1.59
   6-methyl-3-hydroxy-octanoyl-ACP => 6-methyl-trans-oct-2-enoyl-ACP + Water  (cytosol)
   MetaNetX MNXR27639

66. 6mtoct2eACP[c][e]:nad[c]P+ oxidoreductase (A-specific), EC 1.3.1.10
   6-methyl-trans-oct-2-enoyl-ACP + proton + Nicotinamide adenine dinucleotide phosphate - reduced => 6-methyl-octanoyl-ACP + Nicotinamide adenine dinucleotide phosphate  (cytosol)
   Genes: Bradyrhizobium_japonicum_E109__.RAST.CDS.7035 or Bradyrhizobium_japonicum_E109__.RAST.CDS.3010 or Bradyrhizobium_japonicum_E109__.RAST.CDS.1334
   MetaNetX MNXR27640

67. 6-methyl-octanoyl-ACPmalonyl-[acyl-carrier-protein] C-acyltransferase (decarboxylating), EC 2.3.1.41
   6-methyl-octanoyl-ACP + proton + Malonyl-[acyl-carrier protein] => 8-methyl-3-oxo-decanoyl-ACP + acyl carrier protein + Carbon dioxide  (cytosol)
   Genes: Bradyrhizobium_japonicum_E109__.RAST.CDS.4917 and (Bradyrhizobium_japonicum_E109__.RAST.CDS.6329 or Bradyrhizobium_japonicum_E109__.RAST.CDS.7610 or Bradyrhizobium_japonicum_E109__.RAST.CDS.5990)
   MetaNetX MNXR47556

68. 8-methyl-3-oxo-decanoyl-ACPNADP+ oxidoreductase, EC 1.1.1.100
   8-methyl-3-oxo-decanoyl-ACP + proton + Nicotinamide adenine dinucleotide phosphate - reduced <=> 8-methyl-3-hydroxy-decanoyl-ACP + Nicotinamide adenine dinucleotide phosphate  (cytosol)
   Genes: Bradyrhizobium_japonicum_E109__.RAST.CDS.4303 or Bradyrhizobium_japonicum_E109__.RAST.CDS.28 or Bradyrhizobium_japonicum_E109__.RAST.CDS.5116 or Bradyrhizobium_japonicum_E109__.RAST.CDS.2517 or Bradyrhizobium_japonicum_E109__.RAST.CDS.7363 or Bradyrhizobium_japonicum_E109__.RAST.CDS.4707 or Bradyrhizobium_japonicum_E109__.RAST.CDS.8030 or Bradyrhizobium_japonicum_E109__.RAST.CDS.9099 or Bradyrhizobium_japonicum_E109__.RAST.CDS.2713 or Bradyrhizobium_japonicum_E109__.RAST.CDS.745 or Bradyrhizobium_japonicum_E109__.RAST.CDS.5834 or Bradyrhizobium_japonicum_E109__.RAST.CDS.7149 or Bradyrhizobium_japonicum_E109__.RAST.CDS.6105 or Bradyrhizobium_japonicum_E109__.RAST.CDS.5992 or Bradyrhizobium_japonicum_E109__.RAST.CDS.1797 or Bradyrhizobium_japonicum_E109__.RAST.CDS.4713 or Bradyrhizobium_japonicum_E109__.RAST.CDS.1647 or Bradyrhizobium_japonicum_E109__.RAST.CDS.1662 or Bradyrhizobium_japonicum_E109__.RAST.CDS.6502 or Bradyrhizobium_japonicum_E109__.RAST.CDS.7392 or Bradyrhizobium_japonicum_E109__.RAST.CDS.1237
   MetaNetX MNXR27642

69. 8-methyl-3-hydroxy-decanoyl-ACP hydro-lyase, EC 4.2.1.59
   8-methyl-3-hydroxy-decanoyl-ACP => 8-methyl-trans-dec-2-enoyl-ACP + Water  (cytosol)
   MetaNetX MNXR27643

70. 8mtdec2eACP[c][e]:nad[c]P+ oxidoreductase (A-specific), EC 1.3.1.10
   8-methyl-trans-dec-2-enoyl-ACP + proton + Nicotinamide adenine dinucleotide phosphate - reduced => 8-methyl-decanoyl-ACP + Nicotinamide adenine dinucleotide phosphate  (cytosol)
   Genes: Bradyrhizobium_japonicum_E109__.RAST.CDS.3010 or Bradyrhizobium_japonicum_E109__.RAST.CDS.7035 or Bradyrhizobium_japonicum_E109__.RAST.CDS.1334
   MetaNetX MNXR27644

71. 8-methyl-decanoyl-ACPmalonyl-[acyl-carrier-protein] C-acyltransferase (decarboxylating), EC 2.3.1.41
   8-methyl-decanoyl-ACP + proton + Malonyl-[acyl-carrier protein] => 10-methyl-3-oxo-dodecanoyl-ACP + acyl carrier protein + Carbon dioxide  (cytosol)
   Genes: (Bradyrhizobium_japonicum_E109__.RAST.CDS.6329 or Bradyrhizobium_japonicum_E109__.RAST.CDS.7610 or Bradyrhizobium_japonicum_E109__.RAST.CDS.5990) and Bradyrhizobium_japonicum_E109__.RAST.CDS.4917
   MetaNetX MNXR47557

72. 10-methyl-3-oxo-dodecanoyl-ACPNADP+ oxidoreductase, EC 1.1.1.100
   10-methyl-3-oxo-dodecanoyl-ACP + proton + Nicotinamide adenine dinucleotide phosphate - reduced <=> 10-methyl-3-hydroxy-dodecanoyl-ACP + Nicotinamide adenine dinucleotide phosphate  (cytosol)
   Genes: Bradyrhizobium_japonicum_E109__.RAST.CDS.8030 or Bradyrhizobium_japonicum_E109__.RAST.CDS.4707 or Bradyrhizobium_japonicum_E109__.RAST.CDS.7363 or Bradyrhizobium_japonicum_E109__.RAST.CDS.2517 or Bradyrhizobium_japonicum_E109__.RAST.CDS.5116 or Bradyrhizobium_japonicum_E109__.RAST.CDS.28 or Bradyrhizobium_japonicum_E109__.RAST.CDS.4303 or Bradyrhizobium_japonicum_E109__.RAST.CDS.6105 or Bradyrhizobium_japonicum_E109__.RAST.CDS.7149 or Bradyrhizobium_japonicum_E109__.RAST.CDS.5834 or Bradyrhizobium_japonicum_E109__.RAST.CDS.9099 or Bradyrhizobium_japonicum_E109__.RAST.CDS.745 or Bradyrhizobium_japonicum_E109__.RAST.CDS.2713 or Bradyrhizobium_japonicum_E109__.RAST.CDS.1662 or Bradyrhizobium_japonicum_E109__.RAST.CDS.4713 or Bradyrhizobium_japonicum_E109__.RAST.CDS.1647 or Bradyrhizobium_japonicum_E109__.RAST.CDS.1797 or Bradyrhizobium_japonicum_E109__.RAST.CDS.5992 or Bradyrhizobium_japonicum_E109__.RAST.CDS.1237 or Bradyrhizobium_japonicum_E109__.RAST.CDS.7392 or Bradyrhizobium_japonicum_E109__.RAST.CDS.6502
   MetaNetX MNXR27646

73. 10-methyl-3-hydroxy-dodecanoyl-ACP hydro-lyase, EC 4.2.1.59
   10-methyl-3-hydroxy-dodecanoyl-ACP => 10-methyl-trans-dodec-2-enoyl-ACP + Water  (cytosol)
   MetaNetX MNXR27647

74. 10mtddec2eACP[c][e]:nad[c]P+ oxidoreductase (A-specific), EC 1.3.1.10
   10-methyl-trans-dodec-2-enoyl-ACP + proton + Nicotinamide adenine dinucleotide phosphate - reduced => 10-methyl-dodecanoyl-ACP + Nicotinamide adenine dinucleotide phosphate  (cytosol)
   Genes: Bradyrhizobium_japonicum_E109__.RAST.CDS.1334 or Bradyrhizobium_japonicum_E109__.RAST.CDS.3010 or Bradyrhizobium_japonicum_E109__.RAST.CDS.7035
   MetaNetX MNXR27648

75. 10-methyl-trans-dodec-2-enoyl-ACPNAD+ oxidoreductase (A-specific), EC 1.3.1.9
   10-methyl-trans-dodec-2-enoyl-ACP + proton + Nicotinamide adenine dinucleotide - reduced => 10-methyl-dodecanoyl-ACP + Nicotinamide adenine dinucleotide  (cytosol)
   Genes: Bradyrhizobium_japonicum_E109__.RAST.CDS.803 or Bradyrhizobium_japonicum_E109__.RAST.CDS.8888 or Bradyrhizobium_japonicum_E109__.RAST.CDS.5418 or Bradyrhizobium_japonicum_E109__.RAST.CDS.7479
   MetaNetX MNXR27710

76. 8-methyl-trans-dec-2-enoyl-ACPNAD+ oxidoreductase (A-specific), EC 1.3.1.9
   8-methyl-trans-dec-2-enoyl-ACP + proton + Nicotinamide adenine dinucleotide - reduced => 8-methyl-decanoyl-ACP + Nicotinamide adenine dinucleotide  (cytosol)
   Genes: Bradyrhizobium_japonicum_E109__.RAST.CDS.803 or Bradyrhizobium_japonicum_E109__.RAST.CDS.8888 or Bradyrhizobium_japonicum_E109__.RAST.CDS.5418 or Bradyrhizobium_japonicum_E109__.RAST.CDS.7479
   MetaNetX MNXR27709

77. 6-methyl-trans-oct-2-enoyl-ACPNAD+ oxidoreductase (A-specific), EC 1.3.1.9
   6-methyl-trans-oct-2-enoyl-ACP + proton + Nicotinamide adenine dinucleotide - reduced => 6-methyl-octanoyl-ACP + Nicotinamide adenine dinucleotide  (cytosol)
   Genes: Bradyrhizobium_japonicum_E109__.RAST.CDS.5418 or Bradyrhizobium_japonicum_E109__.RAST.CDS.8888 or Bradyrhizobium_japonicum_E109__.RAST.CDS.803 or Bradyrhizobium_japonicum_E109__.RAST.CDS.7479
   MetaNetX MNXR27708

78. 4-methyl-trans-hex-2-enoyl-ACPNAD+ oxidoreductase (A-specific), EC 1.3.1.9
   4-methyl-trans-hex-2-enoyl-ACP + proton + Nicotinamide adenine dinucleotide - reduced => 4-methyl-hexanoyl-ACP + Nicotinamide adenine dinucleotide  (cytosol)
   Genes: Bradyrhizobium_japonicum_E109__.RAST.CDS.7479 or Bradyrhizobium_japonicum_E109__.RAST.CDS.803 or Bradyrhizobium_japonicum_E109__.RAST.CDS.5418 or Bradyrhizobium_japonicum_E109__.RAST.CDS.8888
   MetaNetX MNXR27707

79. 4-methyl-pentanoyl-ACPmalonyl-[acyl-carrier-protein] C-acyltransferase (decarboxylating), EC 2.3.1.41
   4-methyl-pentanoyl-ACP + proton + Malonyl-[acyl-carrier protein] => 6-methyl-3-oxo-heptanoyl-ACP + acyl carrier protein + Carbon dioxide  (cytosol)
   Genes: Bradyrhizobium_japonicum_E109__.RAST.CDS.4917 and (Bradyrhizobium_japonicum_E109__.RAST.CDS.6329 or Bradyrhizobium_japonicum_E109__.RAST.CDS.7610 or Bradyrhizobium_japonicum_E109__.RAST.CDS.5990)
   MetaNetX MNXR47569

80. 6-methyl-3-oxo-heptanoyl-ACPNADP+ oxidoreductase, EC 1.1.1.100
   6-methyl-3-oxo-heptanoyl-ACP + proton + Nicotinamide adenine dinucleotide phosphate - reduced <=> 6-methyl-3-hydroxy-heptanoyl-ACP + Nicotinamide adenine dinucleotide phosphate  (cytosol)
   Genes: Bradyrhizobium_japonicum_E109__.RAST.CDS.1237 or Bradyrhizobium_japonicum_E109__.RAST.CDS.6502 or Bradyrhizobium_japonicum_E109__.RAST.CDS.7392 or Bradyrhizobium_japonicum_E109__.RAST.CDS.1797 or Bradyrhizobium_japonicum_E109__.RAST.CDS.1662 or Bradyrhizobium_japonicum_E109__.RAST.CDS.4713 or Bradyrhizobium_japonicum_E109__.RAST.CDS.1647 or Bradyrhizobium_japonicum_E109__.RAST.CDS.5992 or Bradyrhizobium_japonicum_E109__.RAST.CDS.6105 or Bradyrhizobium_japonicum_E109__.RAST.CDS.7149 or Bradyrhizobium_japonicum_E109__.RAST.CDS.9099 or Bradyrhizobium_japonicum_E109__.RAST.CDS.2713 or Bradyrhizobium_japonicum_E109__.RAST.CDS.745 or Bradyrhizobium_japonicum_E109__.RAST.CDS.5834 or Bradyrhizobium_japonicum_E109__.RAST.CDS.2517 or Bradyrhizobium_japonicum_E109__.RAST.CDS.7363 or Bradyrhizobium_japonicum_E109__.RAST.CDS.5116 or Bradyrhizobium_japonicum_E109__.RAST.CDS.28 or Bradyrhizobium_japonicum_E109__.RAST.CDS.4707 or Bradyrhizobium_japonicum_E109__.RAST.CDS.8030 or Bradyrhizobium_japonicum_E109__.RAST.CDS.4303
   MetaNetX MNXR27688

81. 3-oxoacyl-[acyl-carrier-protein] synthase (n-C6:0), EC 2.3.1.41
   Butyryl-ACP (n-C4:0ACP) + proton + Malonyl-[acyl-carrier protein] => 3-Oxohexanoyl-[acyl-carrier protein] + acyl carrier protein + Carbon dioxide  (cytosol)
   Genes: (Bradyrhizobium_japonicum_E109__.RAST.CDS.4917 and (Bradyrhizobium_japonicum_E109__.RAST.CDS.7610 or Bradyrhizobium_japonicum_E109__.RAST.CDS.5990 or Bradyrhizobium_japonicum_E109__.RAST.CDS.6329)) or Bradyrhizobium_japonicum_E109__.RAST.CDS.802
   MetaNetX MNXR81385

82. 3-oxoacyl-[acyl-carrier-protein] reductase (n-C6:0), EC 1.1.1.100
   3-Oxohexanoyl-[acyl-carrier protein] + proton + Nicotinamide adenine dinucleotide phosphate - reduced <=> (R)-3-Hydroxyhexanoyl-[acyl-carrier protein] + Nicotinamide adenine dinucleotide phosphate  (cytosol)
   Genes: Bradyrhizobium_japonicum_E109__.RAST.CDS.1237 or Bradyrhizobium_japonicum_E109__.RAST.CDS.7392 or Bradyrhizobium_japonicum_E109__.RAST.CDS.6502 or Bradyrhizobium_japonicum_E109__.RAST.CDS.4713 or Bradyrhizobium_japonicum_E109__.RAST.CDS.1647 or Bradyrhizobium_japonicum_E109__.RAST.CDS.1662 or Bradyrhizobium_japonicum_E109__.RAST.CDS.1797 or Bradyrhizobium_japonicum_E109__.RAST.CDS.5992 or Bradyrhizobium_japonicum_E109__.RAST.CDS.7149 or Bradyrhizobium_japonicum_E109__.RAST.CDS.6105 or Bradyrhizobium_japonicum_E109__.RAST.CDS.5834 or Bradyrhizobium_japonicum_E109__.RAST.CDS.2713 or Bradyrhizobium_japonicum_E109__.RAST.CDS.9099 or Bradyrhizobium_japonicum_E109__.RAST.CDS.745 or Bradyrhizobium_japonicum_E109__.RAST.CDS.8030 or Bradyrhizobium_japonicum_E109__.RAST.CDS.4707 or Bradyrhizobium_japonicum_E109__.RAST.CDS.5116 or Bradyrhizobium_japonicum_E109__.RAST.CDS.28 or Bradyrhizobium_japonicum_E109__.RAST.CDS.2517 or Bradyrhizobium_japonicum_E109__.RAST.CDS.7363 or Bradyrhizobium_japonicum_E109__.RAST.CDS.4303
   MetaNetX MNXR68190

83. 6-methyl-heptanoyl-ACPmalonyl-[acyl-carrier-protein] C-acyltransferase (decarboxylating), EC 2.3.1.41
   6-methyl-heptanoyl-ACP + proton + Malonyl-[acyl-carrier protein] => 8-methyl-3-oxo-nonanoyl-ACP + acyl carrier protein + Carbon dioxide  (cytosol)
   Genes: (Bradyrhizobium_japonicum_E109__.RAST.CDS.7610 or Bradyrhizobium_japonicum_E109__.RAST.CDS.5990 or Bradyrhizobium_japonicum_E109__.RAST.CDS.6329) and Bradyrhizobium_japonicum_E109__.RAST.CDS.4917
   MetaNetX MNXR47570

84. 8-methyl-3-oxo-nonanoyl-ACPNADP+ oxidoreductase, EC 1.1.1.100
   8-methyl-3-oxo-nonanoyl-ACP + proton + Nicotinamide adenine dinucleotide phosphate - reduced <=> 8-methyl-3-hydroxy-nonanoyl-ACP + Nicotinamide adenine dinucleotide phosphate  (cytosol)
   Genes: Bradyrhizobium_japonicum_E109__.RAST.CDS.1237 or Bradyrhizobium_japonicum_E109__.RAST.CDS.6502 or Bradyrhizobium_japonicum_E109__.RAST.CDS.7392 or Bradyrhizobium_japonicum_E109__.RAST.CDS.1797 or Bradyrhizobium_japonicum_E109__.RAST.CDS.4713 or Bradyrhizobium_japonicum_E109__.RAST.CDS.1647 or Bradyrhizobium_japonicum_E109__.RAST.CDS.1662 or Bradyrhizobium_japonicum_E109__.RAST.CDS.5992 or Bradyrhizobium_japonicum_E109__.RAST.CDS.7149 or Bradyrhizobium_japonicum_E109__.RAST.CDS.6105 or Bradyrhizobium_japonicum_E109__.RAST.CDS.9099 or Bradyrhizobium_japonicum_E109__.RAST.CDS.745 or Bradyrhizobium_japonicum_E109__.RAST.CDS.2713 or Bradyrhizobium_japonicum_E109__.RAST.CDS.5834 or Bradyrhizobium_japonicum_E109__.RAST.CDS.5116 or Bradyrhizobium_japonicum_E109__.RAST.CDS.28 or Bradyrhizobium_japonicum_E109__.RAST.CDS.7363 or Bradyrhizobium_japonicum_E109__.RAST.CDS.2517 or Bradyrhizobium_japonicum_E109__.RAST.CDS.4707 or Bradyrhizobium_japonicum_E109__.RAST.CDS.8030 or Bradyrhizobium_japonicum_E109__.RAST.CDS.4303
   MetaNetX MNXR27692

85. 3-oxoacyl-[acyl-carrier-protein] synthase (n-C8:0), EC 2.3.1.41
   proton + Hexanoyl-ACP (n-C6:0ACP) + Malonyl-[acyl-carrier protein] => 3-Oxooctanoyl-[acyl-carrier protein] + acyl carrier protein + Carbon dioxide  (cytosol)
   Genes: (Bradyrhizobium_japonicum_E109__.RAST.CDS.4917 and (Bradyrhizobium_japonicum_E109__.RAST.CDS.6329 or Bradyrhizobium_japonicum_E109__.RAST.CDS.7610 or Bradyrhizobium_japonicum_E109__.RAST.CDS.5990)) or Bradyrhizobium_japonicum_E109__.RAST.CDS.802
   MetaNetX MNXR81386

86. 3-oxoacyl-[acyl-carrier-protein] reductase (n-C8:0), EC 1.1.1.100
   3-Oxooctanoyl-[acyl-carrier protein] + proton + Nicotinamide adenine dinucleotide phosphate - reduced <=> (R)-3-Hydroxyoctanoyl-[acyl-carrier protein] + Nicotinamide adenine dinucleotide phosphate  (cytosol)
   Genes: Bradyrhizobium_japonicum_E109__.RAST.CDS.9099 or Bradyrhizobium_japonicum_E109__.RAST.CDS.745 or Bradyrhizobium_japonicum_E109__.RAST.CDS.2713 or Bradyrhizobium_japonicum_E109__.RAST.CDS.5834 or Bradyrhizobium_japonicum_E109__.RAST.CDS.7149 or Bradyrhizobium_japonicum_E109__.RAST.CDS.6105 or Bradyrhizobium_japonicum_E109__.RAST.CDS.4303 or Bradyrhizobium_japonicum_E109__.RAST.CDS.5116 or Bradyrhizobium_japonicum_E109__.RAST.CDS.28 or Bradyrhizobium_japonicum_E109__.RAST.CDS.2517 or Bradyrhizobium_japonicum_E109__.RAST.CDS.7363 or Bradyrhizobium_japonicum_E109__.RAST.CDS.8030 or Bradyrhizobium_japonicum_E109__.RAST.CDS.4707 or Bradyrhizobium_japonicum_E109__.RAST.CDS.6502 or Bradyrhizobium_japonicum_E109__.RAST.CDS.7392 or Bradyrhizobium_japonicum_E109__.RAST.CDS.1237 or Bradyrhizobium_japonicum_E109__.RAST.CDS.5992 or Bradyrhizobium_japonicum_E109__.RAST.CDS.1797 or Bradyrhizobium_japonicum_E109__.RAST.CDS.4713 or Bradyrhizobium_japonicum_E109__.RAST.CDS.1647 or Bradyrhizobium_japonicum_E109__.RAST.CDS.1662
   MetaNetX MNXR68191

87. 8-methyl-nonanoyl-ACPmalonyl-[acyl-carrier-protein] C-acyltransferase (decarboxylating), EC 2.3.1.41
   8-methyl-nonanoyl-ACP + proton + Malonyl-[acyl-carrier protein] => 10-methyl-3-oxo-undecanoyl-ACP + acyl carrier protein + Carbon dioxide  (cytosol)
   Genes: Bradyrhizobium_japonicum_E109__.RAST.CDS.4917 and (Bradyrhizobium_japonicum_E109__.RAST.CDS.6329 or Bradyrhizobium_japonicum_E109__.RAST.CDS.7610 or Bradyrhizobium_japonicum_E109__.RAST.CDS.5990)
   MetaNetX MNXR47571

88. 10-methyl-3-oxo-undecanoyl-ACPNADP+ oxidoreductase, EC 1.1.1.100
   10-methyl-3-oxo-undecanoyl-ACP + proton + Nicotinamide adenine dinucleotide phosphate - reduced <=> 10-methyl-3-hydroxy-undecanoyl-ACP + Nicotinamide adenine dinucleotide phosphate  (cytosol)
   Genes: Bradyrhizobium_japonicum_E109__.RAST.CDS.6502 or Bradyrhizobium_japonicum_E109__.RAST.CDS.7392 or Bradyrhizobium_japonicum_E109__.RAST.CDS.1237 or Bradyrhizobium_japonicum_E109__.RAST.CDS.5992 or Bradyrhizobium_japonicum_E109__.RAST.CDS.1797 or Bradyrhizobium_japonicum_E109__.RAST.CDS.1662 or Bradyrhizobium_japonicum_E109__.RAST.CDS.4713 or Bradyrhizobium_japonicum_E109__.RAST.CDS.1647 or Bradyrhizobium_japonicum_E109__.RAST.CDS.2713 or Bradyrhizobium_japonicum_E109__.RAST.CDS.9099 or Bradyrhizobium_japonicum_E109__.RAST.CDS.745 or Bradyrhizobium_japonicum_E109__.RAST.CDS.5834 or Bradyrhizobium_japonicum_E109__.RAST.CDS.6105 or Bradyrhizobium_japonicum_E109__.RAST.CDS.7149 or Bradyrhizobium_japonicum_E109__.RAST.CDS.4303 or Bradyrhizobium_japonicum_E109__.RAST.CDS.2517 or Bradyrhizobium_japonicum_E109__.RAST.CDS.7363 or Bradyrhizobium_japonicum_E109__.RAST.CDS.5116 or Bradyrhizobium_japonicum_E109__.RAST.CDS.28 or Bradyrhizobium_japonicum_E109__.RAST.CDS.4707 or Bradyrhizobium_japonicum_E109__.RAST.CDS.8030
   MetaNetX MNXR27696

89. beta-ketoacyl-ACP synthase, EC 2.3.1.41
   Acetyl-ACP + proton + Malonyl-[acyl-carrier protein] => acyl carrier protein + Acetoacetyl-ACP + Carbon dioxide  (cytosol)
   Genes: (Bradyrhizobium_japonicum_E109__.RAST.CDS.4917 and (Bradyrhizobium_japonicum_E109__.RAST.CDS.6329 or Bradyrhizobium_japonicum_E109__.RAST.CDS.5990 or Bradyrhizobium_japonicum_E109__.RAST.CDS.7610)) or Bradyrhizobium_japonicum_E109__.RAST.CDS.802
   MetaNetX MNXR83172

90. 3-oxoacyl-[acyl-carrier-protein] reductase (n-C4:0), EC 1.1.1.100
   Acetoacetyl-ACP + proton + Nicotinamide adenine dinucleotide phosphate - reduced <=> (3R)-3-Hydroxyacyl-[acyl-carrier protein] + Nicotinamide adenine dinucleotide phosphate  (cytosol)
   Genes: Bradyrhizobium_japonicum_E109__.RAST.CDS.4303 or Bradyrhizobium_japonicum_E109__.RAST.CDS.4707 or Bradyrhizobium_japonicum_E109__.RAST.CDS.8030 or Bradyrhizobium_japonicum_E109__.RAST.CDS.2517 or Bradyrhizobium_japonicum_E109__.RAST.CDS.7363 or Bradyrhizobium_japonicum_E109__.RAST.CDS.5116 or Bradyrhizobium_japonicum_E109__.RAST.CDS.28 or Bradyrhizobium_japonicum_E109__.RAST.CDS.5834 or Bradyrhizobium_japonicum_E109__.RAST.CDS.9099 or Bradyrhizobium_japonicum_E109__.RAST.CDS.745 or Bradyrhizobium_japonicum_E109__.RAST.CDS.2713 or Bradyrhizobium_japonicum_E109__.RAST.CDS.6105 or Bradyrhizobium_japonicum_E109__.RAST.CDS.7149 or Bradyrhizobium_japonicum_E109__.RAST.CDS.5992 or Bradyrhizobium_japonicum_E109__.RAST.CDS.1662 or Bradyrhizobium_japonicum_E109__.RAST.CDS.1647 or Bradyrhizobium_japonicum_E109__.RAST.CDS.4713 or Bradyrhizobium_japonicum_E109__.RAST.CDS.1797 or Bradyrhizobium_japonicum_E109__.RAST.CDS.7392 or Bradyrhizobium_japonicum_E109__.RAST.CDS.6502 or Bradyrhizobium_japonicum_E109__.RAST.CDS.1237
   MetaNetX MNXR74285

91. enoyl-[acyl-carrier-protein] reductase (NADPH) (n-C10:0), EC 1.3.1.10
   proton + Nicotinamide adenine dinucleotide phosphate - reduced + trans-Dec-2-enoyl-[acyl-carrier protein] => Decanoyl-ACP (n-C10:0ACP) + Nicotinamide adenine dinucleotide phosphate  (cytosol)
   Genes: Bradyrhizobium_japonicum_E109__.RAST.CDS.1334 or Bradyrhizobium_japonicum_E109__.RAST.CDS.3010 or Bradyrhizobium_japonicum_E109__.RAST.CDS.7035
   MetaNetX MNXR68769

92. 10mtundec2eACP[c][e]:nad[c]P+ oxidoreductase (A-specific), EC 1.3.1.10
   10-methyl-trans-undec-2-enoyl-ACP + proton + Nicotinamide adenine dinucleotide phosphate - reduced => 10-methyl-undecanoyl-ACP + Nicotinamide adenine dinucleotide phosphate  (cytosol)
   Genes: Bradyrhizobium_japonicum_E109__.RAST.CDS.1334 or Bradyrhizobium_japonicum_E109__.RAST.CDS.3010 or Bradyrhizobium_japonicum_E109__.RAST.CDS.7035
   MetaNetX MNXR27698

93. 10-methyl-trans-undec-2-enoyl-ACPNAD+ oxidoreductase (A-specific), EC 1.3.1.9
   10-methyl-trans-undec-2-enoyl-ACP + proton + Nicotinamide adenine dinucleotide - reduced => 10-methyl-undecanoyl-ACP + Nicotinamide adenine dinucleotide  (cytosol)
   Genes: Bradyrhizobium_japonicum_E109__.RAST.CDS.803 or Bradyrhizobium_japonicum_E109__.RAST.CDS.5418 or Bradyrhizobium_japonicum_E109__.RAST.CDS.8888 or Bradyrhizobium_japonicum_E109__.RAST.CDS.7479
   MetaNetX MNXR27722

94. enoyl-[acyl-carrier-protein] reductase (NADH) (n-C12:0), EC 1.3.1.9
   proton + Nicotinamide adenine dinucleotide - reduced + trans-Dodec-2-enoyl-[acyl-carrier protein] => Dodecanoyl-ACP (n-C12:0ACP) + Nicotinamide adenine dinucleotide  (cytosol)
   Genes: Bradyrhizobium_japonicum_E109__.RAST.CDS.803 or Bradyrhizobium_japonicum_E109__.RAST.CDS.8888 or Bradyrhizobium_japonicum_E109__.RAST.CDS.5418 or Bradyrhizobium_japonicum_E109__.RAST.CDS.7479
   MetaNetX MNXR68770

95. enoyl-[acyl-carrier-protein] reductase (NADPH) (n-C12:0), EC 1.3.1.10
   proton + Nicotinamide adenine dinucleotide phosphate - reduced + trans-Dodec-2-enoyl-[acyl-carrier protein] => Dodecanoyl-ACP (n-C12:0ACP) + Nicotinamide adenine dinucleotide phosphate  (cytosol)
   Genes: Bradyrhizobium_japonicum_E109__.RAST.CDS.7035 or Bradyrhizobium_japonicum_E109__.RAST.CDS.3010 or Bradyrhizobium_japonicum_E109__.RAST.CDS.1334
   MetaNetX MNXR68771

96. 12mttritec2eACP[c][e]:nad[c]P+ oxidoreductase (A-specific), EC 1.3.1.10
   12-methyl-trans-tridec-2-enoyl-ACP + proton + Nicotinamide adenine dinucleotide phosphate - reduced => 12-methyl-tridecanoyl-ACP + Nicotinamide adenine dinucleotide phosphate  (cytosol)
   Genes: Bradyrhizobium_japonicum_E109__.RAST.CDS.7035 or Bradyrhizobium_japonicum_E109__.RAST.CDS.3010 or Bradyrhizobium_japonicum_E109__.RAST.CDS.1334
   MetaNetX MNXR27702

97. 12-methyl-trans-tridec-2-enoyl-ACPNAD+ oxidoreductase (A-specific), EC 1.3.1.9
   12-methyl-trans-tridec-2-enoyl-ACP + proton + Nicotinamide adenine dinucleotide - reduced => 12-methyl-tridecanoyl-ACP + Nicotinamide adenine dinucleotide  (cytosol)
   Genes: Bradyrhizobium_japonicum_E109__.RAST.CDS.803 or Bradyrhizobium_japonicum_E109__.RAST.CDS.5418 or Bradyrhizobium_japonicum_E109__.RAST.CDS.8888 or Bradyrhizobium_japonicum_E109__.RAST.CDS.7479
   MetaNetX MNXR27723

98. enoyl-[acyl-carrier-protein] reductase (NADH) (n-C14:0), EC 1.3.1.9
   proton + Nicotinamide adenine dinucleotide - reduced + trans-Tetradec-2-enoyl-[acyl-carrier protein] => Myristoyl-ACP (n-C14:0ACP) + Nicotinamide adenine dinucleotide  (cytosol)
   Genes: Bradyrhizobium_japonicum_E109__.RAST.CDS.8888 or Bradyrhizobium_japonicum_E109__.RAST.CDS.5418 or Bradyrhizobium_japonicum_E109__.RAST.CDS.803 or Bradyrhizobium_japonicum_E109__.RAST.CDS.7479
   MetaNetX MNXR68773

99. enoyl-[acyl-carrier-protein] reductase (NADPH) (n-C14:0), EC 1.3.1.10
   proton + Nicotinamide adenine dinucleotide phosphate - reduced + trans-Tetradec-2-enoyl-[acyl-carrier protein] => Myristoyl-ACP (n-C14:0ACP) + Nicotinamide adenine dinucleotide phosphate  (cytosol)
   Genes: Bradyrhizobium_japonicum_E109__.RAST.CDS.1334 or Bradyrhizobium_japonicum_E109__.RAST.CDS.7035 or Bradyrhizobium_japonicum_E109__.RAST.CDS.3010
   MetaNetX MNXR68774

100. 14mtpentdec2eACP[c][e]:nad[c]P+ oxidoreductase (A-specific), EC 1.3.1.10
   14-methyl-trans-pentadec-2-enoyl-ACP + proton + Nicotinamide adenine dinucleotide phosphate - reduced => 14-methyl-pentadecanoyl-ACP + Nicotinamide adenine dinucleotide phosphate  (cytosol)
   Genes: Bradyrhizobium_japonicum_E109__.RAST.CDS.1334 or Bradyrhizobium_japonicum_E109__.RAST.CDS.3010 or Bradyrhizobium_japonicum_E109__.RAST.CDS.7035
   MetaNetX MNXR27706

101. 14-methyl-trans-pentadec-2-enoyl-ACPNAD+ oxidoreductase (A-specific), EC 1.3.1.9
   14-methyl-trans-pentadec-2-enoyl-ACP + proton + Nicotinamide adenine dinucleotide - reduced => 14-methyl-pentadecanoyl-ACP + Nicotinamide adenine dinucleotide  (cytosol)
   Genes: Bradyrhizobium_japonicum_E109__.RAST.CDS.803 or Bradyrhizobium_japonicum_E109__.RAST.CDS.8888 or Bradyrhizobium_japonicum_E109__.RAST.CDS.5418 or Bradyrhizobium_japonicum_E109__.RAST.CDS.7479
   MetaNetX MNXR27724

102. enoyl-[acyl-carrier-protein] reductase (NADH) (n-C16:0), EC 1.3.1.9
   proton + Nicotinamide adenine dinucleotide - reduced + trans-Hexadec-2-enoyl-[acyl-carrier protein] => Nicotinamide adenine dinucleotide + Palmitoyl-ACP (n-C16:0ACP)  (cytosol)
   Genes: Bradyrhizobium_japonicum_E109__.RAST.CDS.803 or Bradyrhizobium_japonicum_E109__.RAST.CDS.5418 or Bradyrhizobium_japonicum_E109__.RAST.CDS.8888 or Bradyrhizobium_japonicum_E109__.RAST.CDS.7479
   MetaNetX MNXR74372

103. enoyl-[acyl-carrier-protein] reductase (NADPH) (n-C16:0), EC 1.3.1.10
   proton + Nicotinamide adenine dinucleotide phosphate - reduced + trans-Hexadec-2-enoyl-[acyl-carrier protein] => Nicotinamide adenine dinucleotide phosphate + Palmitoyl-ACP (n-C16:0ACP)  (cytosol)
   Genes: Bradyrhizobium_japonicum_E109__.RAST.CDS.1334 or Bradyrhizobium_japonicum_E109__.RAST.CDS.7035 or Bradyrhizobium_japonicum_E109__.RAST.CDS.3010
   MetaNetX MNXR74373

104. enoyl-[acyl-carrier-protein] reductase (NADH) (n-C18:0), EC 1.3.1.9
   proton + Nicotinamide adenine dinucleotide - reduced + trans-octadec-2-enoyl-[acyl-carrier protein] => Nicotinamide adenine dinucleotide + Octadecanoyl-ACP (n-C18:0ACP)  (cytosol)
   Genes: Bradyrhizobium_japonicum_E109__.RAST.CDS.5418 or Bradyrhizobium_japonicum_E109__.RAST.CDS.8888 or Bradyrhizobium_japonicum_E109__.RAST.CDS.803 or Bradyrhizobium_japonicum_E109__.RAST.CDS.7479
   MetaNetX MNXR27738

105. enoyl-[acyl-carrier-protein] reductase (NADPH) (n-C18:0), EC 1.3.1.10
   proton + Nicotinamide adenine dinucleotide phosphate - reduced + trans-octadec-2-enoyl-[acyl-carrier protein] => Nicotinamide adenine dinucleotide phosphate + Octadecanoyl-ACP (n-C18:0ACP)  (cytosol)
   Genes: Bradyrhizobium_japonicum_E109__.RAST.CDS.1334 or Bradyrhizobium_japonicum_E109__.RAST.CDS.3010 or Bradyrhizobium_japonicum_E109__.RAST.CDS.7035
   MetaNetX MNXR27737

106. enoyl-[acyl-carrier-protein] reductase (NADH) (n-C4:0), EC 1.3.1.9
   But-2-enoyl-[acyl-carrier protein] + proton + Nicotinamide adenine dinucleotide - reduced => Butyryl-ACP (n-C4:0ACP) + Nicotinamide adenine dinucleotide  (cytosol)
   Genes: Bradyrhizobium_japonicum_E109__.RAST.CDS.8888 or Bradyrhizobium_japonicum_E109__.RAST.CDS.5418 or Bradyrhizobium_japonicum_E109__.RAST.CDS.803 or Bradyrhizobium_japonicum_E109__.RAST.CDS.7479

107. enoyl-[acyl-carrier-protein] reductase (NADPH) (n-C4:0), EC 1.3.1.10
   But-2-enoyl-[acyl-carrier protein] + proton + Nicotinamide adenine dinucleotide phosphate - reduced => Butyryl-ACP (n-C4:0ACP) + Nicotinamide adenine dinucleotide phosphate  (cytosol)
   Genes: Bradyrhizobium_japonicum_E109__.RAST.CDS.1334 or Bradyrhizobium_japonicum_E109__.RAST.CDS.3010 or Bradyrhizobium_japonicum_E109__.RAST.CDS.7035
   MetaNetX MNXR1844

108. 4mtpent2eACP[c][e]:nad[c]P+ oxidoreductase (A-specific), EC 1.3.1.10
   4-methyl-trans-pent-2-enoyl-ACP + proton + Nicotinamide adenine dinucleotide phosphate - reduced => 4-methyl-pentanoyl-ACP + Nicotinamide adenine dinucleotide phosphate  (cytosol)
   Genes: Bradyrhizobium_japonicum_E109__.RAST.CDS.7035 or Bradyrhizobium_japonicum_E109__.RAST.CDS.3010 or Bradyrhizobium_japonicum_E109__.RAST.CDS.1334
   MetaNetX MNXR27686

109. 4-methyl-trans-pent-2-enoyl-ACPNAD+ oxidoreductase (A-specific), EC 1.3.1.9
   4-methyl-trans-pent-2-enoyl-ACP + proton + Nicotinamide adenine dinucleotide - reduced => 4-methyl-pentanoyl-ACP + Nicotinamide adenine dinucleotide  (cytosol)
   Genes: Bradyrhizobium_japonicum_E109__.RAST.CDS.5418 or Bradyrhizobium_japonicum_E109__.RAST.CDS.8888 or Bradyrhizobium_japonicum_E109__.RAST.CDS.803 or Bradyrhizobium_japonicum_E109__.RAST.CDS.7479
   MetaNetX MNXR27719

110. enoyl-[acyl-carrier-protein] reductase (NADH) (n-C6:0), EC 1.3.1.9
   proton + Nicotinamide adenine dinucleotide - reduced + trans-Hex-2-enoyl-[acyl-carrier protein] => Hexanoyl-ACP (n-C6:0ACP) + Nicotinamide adenine dinucleotide  (cytosol)
   Genes: Bradyrhizobium_japonicum_E109__.RAST.CDS.7479 or Bradyrhizobium_japonicum_E109__.RAST.CDS.8888 or Bradyrhizobium_japonicum_E109__.RAST.CDS.5418 or Bradyrhizobium_japonicum_E109__.RAST.CDS.803
   MetaNetX MNXR68780

111. enoyl-[acyl-carrier-protein] reductase (NADPH) (n-C6:0), EC 1.3.1.10
   proton + Nicotinamide adenine dinucleotide phosphate - reduced + trans-Hex-2-enoyl-[acyl-carrier protein] => Hexanoyl-ACP (n-C6:0ACP) + Nicotinamide adenine dinucleotide phosphate  (cytosol)
   Genes: Bradyrhizobium_japonicum_E109__.RAST.CDS.1334 or Bradyrhizobium_japonicum_E109__.RAST.CDS.3010 or Bradyrhizobium_japonicum_E109__.RAST.CDS.7035
   MetaNetX MNXR68781

112. 6mthept2eACP[c][e]:nad[c]P+ oxidoreductase (A-specific), EC 1.3.1.10
   6-methyl-trans-hept-2-enoyl-ACP + proton + Nicotinamide adenine dinucleotide phosphate - reduced => 6-methyl-heptanoyl-ACP + Nicotinamide adenine dinucleotide phosphate  (cytosol)
   Genes: Bradyrhizobium_japonicum_E109__.RAST.CDS.7035 or Bradyrhizobium_japonicum_E109__.RAST.CDS.3010 or Bradyrhizobium_japonicum_E109__.RAST.CDS.1334
   MetaNetX MNXR27690

113. 6-methyl-trans-hept-2-enoyl-ACPNAD+ oxidoreductase (A-specific), EC 1.3.1.9
   6-methyl-trans-hept-2-enoyl-ACP + proton + Nicotinamide adenine dinucleotide - reduced => 6-methyl-heptanoyl-ACP + Nicotinamide adenine dinucleotide  (cytosol)
   Genes: Bradyrhizobium_japonicum_E109__.RAST.CDS.7479 or Bradyrhizobium_japonicum_E109__.RAST.CDS.8888 or Bradyrhizobium_japonicum_E109__.RAST.CDS.5418 or Bradyrhizobium_japonicum_E109__.RAST.CDS.803
   MetaNetX MNXR27720

114. enoyl-[acyl-carrier-protein] reductase (NADH) (n-C8:0), EC 1.3.1.9
   proton + Nicotinamide adenine dinucleotide - reduced + trans-Oct-2-enoyl-[acyl-carrier protein] => Nicotinamide adenine dinucleotide + Octanoyl-ACP (n-C8:0ACP)  (cytosol)
   Genes: Bradyrhizobium_japonicum_E109__.RAST.CDS.7479 or Bradyrhizobium_japonicum_E109__.RAST.CDS.5418 or Bradyrhizobium_japonicum_E109__.RAST.CDS.8888 or Bradyrhizobium_japonicum_E109__.RAST.CDS.803
   MetaNetX MNXR68782

115. enoyl-[acyl-carrier-protein] reductase (NADPH) (n-C8:0), EC 1.3.1.10
   proton + Nicotinamide adenine dinucleotide phosphate - reduced + trans-Oct-2-enoyl-[acyl-carrier protein] => Nicotinamide adenine dinucleotide phosphate + Octanoyl-ACP (n-C8:0ACP)  (cytosol)
   Genes: Bradyrhizobium_japonicum_E109__.RAST.CDS.3010 or Bradyrhizobium_japonicum_E109__.RAST.CDS.7035 or Bradyrhizobium_japonicum_E109__.RAST.CDS.1334
   MetaNetX MNXR68783

116. 8mtnon2eACP[c][e]:nad[c]P+ oxidoreductase (A-specific), EC 1.3.1.10
   8-methyl-trans-non-2-enoyl-ACP + proton + Nicotinamide adenine dinucleotide phosphate - reduced => 8-methyl-nonanoyl-ACP + Nicotinamide adenine dinucleotide phosphate  (cytosol)
   Genes: Bradyrhizobium_japonicum_E109__.RAST.CDS.7035 or Bradyrhizobium_japonicum_E109__.RAST.CDS.3010 or Bradyrhizobium_japonicum_E109__.RAST.CDS.1334
   MetaNetX MNXR27694

117. 8-methyl-trans-non-2-enoyl-ACPNAD+ oxidoreductase (A-specific), EC 1.3.1.9
   8-methyl-trans-non-2-enoyl-ACP + proton + Nicotinamide adenine dinucleotide - reduced => 8-methyl-nonanoyl-ACP + Nicotinamide adenine dinucleotide  (cytosol)
   Genes: Bradyrhizobium_japonicum_E109__.RAST.CDS.7479 or Bradyrhizobium_japonicum_E109__.RAST.CDS.803 or Bradyrhizobium_japonicum_E109__.RAST.CDS.5418 or Bradyrhizobium_japonicum_E109__.RAST.CDS.8888
   MetaNetX MNXR27721

118. 3-hydroxyacyl-CoA dehydratase (3-hydroxyisobutyryl-CoA), EC 4.2.1.17
   2-Methylprop-2-enoyl-CoA + Water => (S)-3-Hydroxyisobutyryl-CoA  (cytosol)
   Genes: (Bradyrhizobium_japonicum_E109__.RAST.CDS.6157 or Bradyrhizobium_japonicum_E109__.RAST.CDS.4340 or Bradyrhizobium_japonicum_E109__.RAST.CDS.7027) or (Bradyrhizobium_japonicum_E109__.RAST.CDS.7468 or Bradyrhizobium_japonicum_E109__.RAST.CDS.7234 or Bradyrhizobium_japonicum_E109__.RAST.CDS.7120 or Bradyrhizobium_japonicum_E109__.RAST.CDS.7961 or Bradyrhizobium_japonicum_E109__.RAST.CDS.4969 or Bradyrhizobium_japonicum_E109__.RAST.CDS.8796 or Bradyrhizobium_japonicum_E109__.RAST.CDS.157 or Bradyrhizobium_japonicum_E109__.RAST.CDS.7734 or Bradyrhizobium_japonicum_E109__.RAST.CDS.8771 or Bradyrhizobium_japonicum_E109__.RAST.CDS.7111 or Bradyrhizobium_japonicum_E109__.RAST.CDS.3803 or Bradyrhizobium_japonicum_E109__.RAST.CDS.160 or Bradyrhizobium_japonicum_E109__.RAST.CDS.4354 or Bradyrhizobium_japonicum_E109__.RAST.CDS.2512 or Bradyrhizobium_japonicum_E109__.RAST.CDS.8913 or Bradyrhizobium_japonicum_E109__.RAST.CDS.1275 or Bradyrhizobium_japonicum_E109__.RAST.CDS.7450 or Bradyrhizobium_japonicum_E109__.RAST.CDS.7117 or Bradyrhizobium_japonicum_E109__.RAST.CDS.541 or Bradyrhizobium_japonicum_E109__.RAST.CDS.3597 or Bradyrhizobium_japonicum_E109__.RAST.CDS.3843 or Bradyrhizobium_japonicum_E109__.RAST.CDS.3835 or Bradyrhizobium_japonicum_E109__.RAST.CDS.1311 or Bradyrhizobium_japonicum_E109__.RAST.CDS.131)
   MetaNetX MNXR32870